Glutathione biosynthesis in Smittium mucronatum

Class: Sulfur metabolism. Proteins placed by automatic annotation (unreviewed entries).

Sub-pathway: glutathione from L-cysteine and L-glutamate
Step 1 of 2: glutamate--cysteine ligase (EC 6.3.2.2). Genes: AYI68_g6325 (A0A1R0GRS5), AYI68_g3419 (A0A1R0GZZ4), AYI68_g3418 (A0A1R0H001), AYI68_g2910 (A0A1R0H1F4), AYI68_g2592 (A0A1R0H2C4)
  L-cysteine + L-glutamate + ATP = gamma-L-glutamyl-L-cysteine + ADP + phosphate + H(+) [RHEA:13285]
Step 2 of 2: glutathione synthase (EC 6.3.2.3). Genes: AYI68_g522 (A0A1R0H841)
  gamma-L-glutamyl-L-cysteine + glycine + ATP = glutathione + ADP + phosphate + H(+) [RHEA:13557]

Not placed at a step:
Other members. Genes: AYI68_g3101 (A0A1R0H0Y2)
